Carnitine biosynthesis in Diploscapter pachys

Class: Amine and polyamine biosynthesis. Proteins placed by automatic annotation (unreviewed entries).

Other members. Genes: WR25_00974 (A0A2A2JVW8), WR25_07165 (A0A2A2KUK6), WR25_05996 (A0A2A2LQV7)
